Pathway: Fructose and mannose metabolism - Streptomyces antimycoticus
KEGG pathway sant00051
Organism: Streptomyces antimycoticus (Prokaryotes > Bacteria > Actinomycetota > Streptomyces)
The steps and any description are KEGG's general ones. This genome's genes are matched to them by orthology.
Only part of this genome's gene assignments is listed here.
Class: Metabolism > Carbohydrate metabolism

## GDP-Man biosynthesis, Fru-6P => GDP-Man (module M01000, complete in this genome)
(1) D-Fructose 6-phosphate <=> D-Mannose 6-phosphate. D-Mannose 6-phosphate <=> D-Fructose 6-phosphate (R00772, EC 5.3.1.8). Catalysed by mannose-6-phosphate isomerase: manA (QR300_25885).
(2) D-Mannose 6-phosphate <=> D-Mannose 1-phosphate (R01818, EC 5.4.2.8). Catalysed by phosphomannomutase: QR300_25320, QR300_25870; mannose-1-phosphate guanylyltransferase / phosphomannomutase: QR300_37325.
(3) D-Mannose 1-phosphate => GDP-mannose. GTP + D-Mannose 1-phosphate <=> Diphosphate + GDP-mannose (R00885, EC 2.7.7.13). Catalysed by mannose-1-phosphate guanylyltransferase: QR300_25815; mannose-1-phosphate guanylyltransferase / phosphomannomutase: QR300_37325.

## Further reactions
D-Fructose => D-Fructose 6-phosphate. ATP + D-Fructose <=> ADP + D-Fructose 6-phosphate (R00760, EC 2.7.1.4). Catalysed by fructokinase: QR300_32150.
D-Fructose 6-phosphate => D-Fructose 1,6-bisphosphate. ATP + D-Fructose 6-phosphate <=> ADP + D-Fructose 1,6-bisphosphate (R00756, EC 2.7.1.11). Catalysed by ATP-dependent phosphofructokinase / diphosphate-dependent phosphofructokinase: QR300_06765, QR300_14660, QR300_22730, QR300_31295.
D-Fructose 1,6-bisphosphate => D-Fructose 6-phosphate. D-Fructose 1,6-bisphosphate + H2O <=> D-Fructose 6-phosphate + Orthophosphate (R00762, EC 3.1.3.11). Catalysed by fructose-1,6-bisphosphatase II: glpX (QR300_16695).
D-Fructose 6-phosphate <=> D-Fructose 1,6-bisphosphate. Diphosphate + D-Fructose 6-phosphate <=> Orthophosphate + D-Fructose 1,6-bisphosphate (R00764, EC 2.7.1.90). Catalysed by ATP-dependent phosphofructokinase / diphosphate-dependent phosphofructokinase: QR300_06765, QR300_14660, QR300_22730, QR300_31295.
D-Fructose 1,6-bisphosphate <=> D-Glyceraldehyde 3-phosphate. D-Fructose 1,6-bisphosphate <=> Glycerone phosphate + D-Glyceraldehyde 3-phosphate (R01068, EC 4.1.2.13). Catalysed by fructose-bisphosphate aldolase, class II: QR300_01920, QR300_05205, fbaA (QR300_20795), QR300_34435.
D-Glyceraldehyde 3-phosphate <=> Glycerone phosphate (R01015, EC 5.3.1.1). Catalysed by triosephosphate isomerase (TIM): tpiA (QR300_32205).
D-Fructose 1-phosphate <=> Glycerone phosphate + D-Glyceraldehyde (R02568, EC 4.1.2.13). Catalysed by fructose-bisphosphate aldolase, class II: QR300_01920, QR300_05205, fbaA, QR300_34435.
D-Fructose 1-phosphate => D-Fructose 1,6-bisphosphate. ATP + D-Fructose 1-phosphate <=> ADP + D-Fructose 1,6-bisphosphate (R13203, EC 2.7.1.56). Catalysed by 1-phosphofructokinase: pfkB (QR300_17870).
D-Fructose => D-Fructose 1-phosphate. Protein N(pi)-phospho-L-histidine + D-Fructose <=> Protein histidine + D-Fructose 1-phosphate (R03232, EC 2.7.1.202). Catalysed by fructose PTS system EIIBC or EIIC component: QR300_17865.
D-Mannose => D-Mannose 6-phosphate. Protein N(pi)-phospho-L-histidine + D-Mannose <=> Protein histidine + D-Mannose 6-phosphate (R02630, EC 2.7.1.191). Catalysed by mannose PTS system EIIBCA component: QR300_25895.
L-Rhamnose <=> L-Rhamnulose (R02437, EC 5.3.1.14). Catalysed by L-rhamnose isomerase / sugar isomerase: rhaI (QR300_07805).
L-Rhamnulose => L-Rhamnulose 1-phosphate. ATP + L-Rhamnulose <=> ADP + L-Rhamnulose 1-phosphate (R03014, EC 2.7.1.5). Catalysed by rhamnulokinase: QR300_07815.
D-Sorbitol <=> D-Fructose. D-Sorbitol + NAD+ <=> D-Fructose + NADH + H+ (R00875, EC 1.1.1.14). Catalysed by L-iditol 2-dehydrogenase: QR300_04420, QR300_26850, QR300_41895.
alpha-D-Glucose <=> D-Fructose (R00878, EC 5.3.1.5). Catalysed by xylose isomerase: xylA (QR300_03970).
D-Sorbitol => alpha-D-Glucose. D-Sorbitol + Oxygen <=> alpha-D-Glucose + Hydrogen peroxide (R11620, EC 1.1.3.41). Catalysed by alditol oxidase: QR300_06350.
L-Fuculose 1-phosphate => (S)-Lactaldehyde + Glycerone phosphate. L-Fuculose 1-phosphate <=> Glycerone phosphate + (S)-Lactaldehyde (R02262, EC 4.1.2.17). Catalysed by L-fuculose-phosphate aldolase: QR300_32605.
D-Allose 6-phosphate <=> D-Allulose 6-phosphate (R09030, EC 5.3.1.6). Catalysed by ribose 5-phosphate isomerase B: QR300_28225.
L-Fucose => L-Fucono-1,5-lactone. L-Fucose + NAD+ <=> L-Fucono-1,5-lactone + NADH + H+ (R08926, EC 1.1.1.122). Catalysed by D-threo-aldose 1-dehydrogenase: QR300_34025.
L-Fucono-1,5-lactone => L-Fuconate. L-Fucono-1,5-lactone + H2O <=> L-Fuconate (R10689, EC 3.1.1.120). Catalysed by L-fucono-1,5-lactonase: QR300_34030.
L-Fuconate => 2-Dehydro-3-deoxy-L-fuconate. L-Fuconate <=> 2-Dehydro-3-deoxy-L-fuconate + H2O (R03688, EC 4.2.1.68). Catalysed by L-fuconate dehydratase: QR300_34000.
D-Mannitol 1-phosphate <=> Mannitol. D-Mannitol 1-phosphate + H2O <=> Mannitol + Orthophosphate (R02167, EC 3.1.3.22). Catalysed by mannitol-1-/sugar-/sorbitol-6-phosphatase: QR300_09025, QR300_30115, QR300_41570.

## Modules complete in this genome
GDP-Man biosynthesis, Fru-6P => GDP-Man (M01000)
